A KEGG organism pathway
Organism: Sporosarcina psychrophila (Prokaryotes > Bacteria > Bacilli > Sporosarcina)
The steps and any description are KEGG's general ones. This genome's genes are matched to them by orthology.

Reaction sequence 1:
(1) Propanoyl-CoA => (S)-Methylmalonyl-CoA. ATP + Propanoyl-CoA + HCO3- <=> ADP + Orthophosphate + (S)-Methylmalonyl-CoA (R01859, EC 6.4.1.3). Catalysed by propionyl-CoA carboxylase beta subunit: AZE41_10800.
(2) (S)-Methylmalonyl-CoA <=> (R)-Methylmalonyl-CoA. (R)-Methylmalonyl-CoA <=> (S)-Methylmalonyl-CoA (R02765, EC 5.1.99.1). Catalysed by methylmalonyl-CoA/ethylmalonyl-CoA epimerase: AZE41_12305, AZE41_10795.
(3) (R)-Methylmalonyl-CoA <=> Succinyl-CoA (R00833, EC 5.4.99.2). Catalysed by methylmalonyl-CoA mutase: AZE41_12375, AZE41_12380.

Further reactions:
  Propanoyl-CoA <=> Propenoyl-CoA. Electron-transferring flavoprotein + Propanoyl-CoA <=> Reduced electron-transferring flavoprotein + Propenoyl-CoA (R04432, EC 1.3.8.1). Catalysed by butyryl-CoA dehydrogenase: AZE41_19610.
  Propenoyl-CoA <=> 3-Hydroxypropionyl-CoA. 3-Hydroxypropionyl-CoA <=> Propenoyl-CoA + H2O (R03045, EC 4.2.1.17). Catalysed by enoyl-CoA hydratase: AZE41_14090.
  3-Oxopropanoate => Acetyl-CoA. 3-Oxopropanoate + CoA + NAD+ <=> Acetyl-CoA + CO2 + NADH + H+ (R00705, EC 1.2.1.18, 1.2.1.27). Catalysed by malonate-semialdehyde dehydrogenase (acetylating) / methylmalonate-semialdehyde dehydrogenase: AZE41_20720, AZE41_07245, AZE41_14390.
  3-Oxopropanoate => Acetyl-CoA. 3-Oxopropanoate + CoA + NADP+ <=> Acetyl-CoA + CO2 + NADPH + H+ (R00706, EC 1.2.1.18). Catalysed by malonate-semialdehyde dehydrogenase (acetylating) / methylmalonate-semialdehyde dehydrogenase: AZE41_20720, AZE41_07245, AZE41_14390.
  2-Methylcitrate => (Z)-But-2-ene-1,2,3-tricarboxylate. 2-Methylcitrate <=> (Z)-But-2-ene-1,2,3-tricarboxylate + H2O (R04424, EC 4.2.1.79). Catalysed by 2-methylcitrate dehydratase: prpD (AZE41_07220).
  (2S,3R)-3-Hydroxybutane-1,2,3-tricarboxylate <=> Succinate. (2S,3R)-3-Hydroxybutane-1,2,3-tricarboxylate <=> Pyruvate + Succinate (R00409, EC 4.1.3.30). Catalysed by methylisocitrate lyase: AZE41_07225.
  Propanoyl-CoA <=> Propionyladenylate. Propionyladenylate + CoA <=> AMP + Propanoyl-CoA (R00926, EC 6.2.1.1). Catalysed by acetyl-CoA synthetase: AZE41_07515, AZE41_07585.
  Propionyladenylate <=> Propanoate. ATP + Propanoate <=> Diphosphate + Propionyladenylate (R01354, EC 6.2.1.1). Catalysed by acetyl-CoA synthetase: AZE41_07515, AZE41_07585.
  Propanoyl phosphate <=> Propanoyl-CoA. Propanoyl-CoA + Orthophosphate <=> Propanoyl phosphate + CoA (R00921, EC 2.3.1.8). Catalysed by phosphate acetyltransferase: eutD (AZE41_19745); putative phosphotransacetylase: AZE41_20445.
  Thiamin diphosphate + 2-Oxobutanoate => 2-(alpha-Hydroxypropyl)thiamine diphosphate. 2-Oxobutanoate + Thiamin diphosphate <=> 2-(alpha-Hydroxypropyl)thiamine diphosphate + CO2 (R10996, EC 1.2.4.4). Catalysed by 2-oxoisovalerate dehydrogenase E1 component subunit alpha: AZE41_12395, AZE41_14020; 2-oxoisovalerate dehydrogenase E1 component subunit beta: AZE41_12390, AZE41_14015.
  2-(alpha-Hydroxypropyl)thiamine diphosphate + Enzyme N6-(lipoyl)lysine <=> Enzyme N6-(S-propyldihydrolipoyl)lysine + Thiamin diphosphate (R10997, EC 1.2.4.4). Catalysed by 2-oxoisovalerate dehydrogenase E1 component subunit alpha: AZE41_12395, AZE41_14020; 2-oxoisovalerate dehydrogenase E1 component subunit beta: AZE41_12390, AZE41_14015.
  Enzyme N6-(S-propyldihydrolipoyl)lysine => Enzyme N6-(dihydrolipoyl)lysine + Propanoyl-CoA. Propanoyl-CoA + Enzyme N6-(dihydrolipoyl)lysine <=> CoA + Enzyme N6-(S-propyldihydrolipoyl)lysine (R10998, EC 2.3.1.168). Catalysed by 2-oxoisovalerate dehydrogenase E2 component (dihydrolipoyl transacylase): AZE41_12385, AZE41_14010.
  Enzyme N6-(dihydrolipoyl)lysine => Enzyme N6-(lipoyl)lysine. Enzyme N6-(dihydrolipoyl)lysine + NAD+ <=> Enzyme N6-(lipoyl)lysine + NADH + H+ (R07618, EC 1.8.1.4). Catalysed by dihydrolipoyl dehydrogenase: AZE41_16290, AZE41_12400, AZE41_14005.
  Propanoate <=> Propanoyl phosphate. ATP + Propanoate <=> ADP + Propanoyl phosphate (R01353, EC 2.7.2.1). Catalysed by acetate kinase: AZE41_07635.
  beta-Alanine <=> 3-Oxopropanoate. beta-Alanine + 2-Oxoglutarate <=> 3-Oxopropanoate + L-Glutamate (R00908, EC 2.6.1.19). Catalysed by 4-aminobutyrate aminotransferase: AZE41_09540.
  Acetyl-CoA => Malonyl-CoA. ATP + Acetyl-CoA + HCO3- <=> ADP + Orthophosphate + Malonyl-CoA (R00742, EC 6.4.1.2). Catalysed by acetyl-CoA carboxylase, biotin carboxylase subunit: AZE41_12500, AZE41_18920, AZE41_16090; acetyl-CoA carboxylase carboxyl transferase subunit alpha: AZE41_07690; acetyl-CoA carboxylase carboxyl transferase subunit beta: AZE41_07685; acetyl-CoA carboxylase biotin carboxyl carrier protein: AZE41_12505, AZE41_16085, AZE41_18925.
  (S)-Methylmalonate semialdehyde => Propanoyl-CoA. (S)-Methylmalonate semialdehyde + CoA + NAD+ <=> Propanoyl-CoA + CO2 + NADH + H+ (R00935, EC 1.2.1.27). Catalysed by malonate-semialdehyde dehydrogenase (acetylating) / methylmalonate-semialdehyde dehydrogenase: AZE41_20720, AZE41_07245, AZE41_14390.
  Succinate <=> Succinyl-CoA. ATP + Succinate + CoA <=> ADP + Orthophosphate + Succinyl-CoA (R00405, EC 6.2.1.5). Catalysed by succinyl-CoA synthetase alpha subunit: AZE41_15605; succinyl-CoA synthetase beta subunit: sucC (AZE41_15610).
  Glycerone phosphate => Methylglyoxal. Glycerone phosphate <=> Methylglyoxal + Orthophosphate (R01016, EC 4.2.3.3). Catalysed by methylglyoxal synthase: AZE41_04000.
  (S)-Lactaldehyde <=> Methylglyoxal. (S)-Lactaldehyde + NADP+ <=> Methylglyoxal + NADPH + H+ (R02260, EC 1.1.1.283). Catalysed by methylglyoxal/glyoxal reductase: AZE41_07065.

Compounds on the reference map, across all species:
Acetyl-CoA; Succinate; Thiamin diphosphate; Malonyl-CoA; Succinyl-CoA; beta-Alanine; Propanoyl-CoA; 2-Oxobutanoate; Glycerone phosphate; Propanoate; (S)-Lactate; 3-Oxopropanoate; (S)-Lactaldehyde; Propanal; Acrylic acid; Methylglyoxal; Propane-1,2-diol; (S)-Methylmalonyl-CoA; Propynoate; Lactoyl-CoA; Propenoyl-CoA; 3-Hydroxypropanoate; (R)-Methylmalonyl-CoA; Methylmalonate; 2-Methylcitrate; beta-Alanyl-CoA; Propanoyl phosphate; (Z)-But-2-ene-1,2,3-tricarboxylate; (2S,3R)-3-Hydroxybutane-1,2,3-tricarboxylate; Hydroxyacetone; 3-Hydroxypropionyl-CoA; Propane-1-ol; Propionyladenylate; 2-Hydroxybutanoic acid; 3-Oxopropionyl-CoA; (S)-Methylmalonate semialdehyde; Enzyme N6-(lipoyl)lysine; Enzyme N6-(dihydrolipoyl)lysine; 2-(alpha-Hydroxypropyl)thiamine diphosphate; Enzyme N6-(S-propyldihydrolipoyl)lysine; 2-Methyl-trans-aconitate

This pathway is Propanoate metabolism - Sporosarcina psychrophila.
KEGG pathway spsy00640
Class: Metabolism > Carbohydrate metabolism

Modules complete in this genome:
  Methylcitrate cycle (M00982)

Related pathways:
  Glycolysis / Gluconeogenesis; Citrate cycle (TCA cycle); Glycine, serine and threonine metabolism; Cysteine and methionine metabolism; Valine, leucine and isoleucine degradation; beta-Alanine metabolism; Pyruvate metabolism; C5-Branched dibasic acid metabolism; Pantothenate and CoA biosynthesis
